One subsystem of AGORA2 Geimonas aurantiaca T 27, a genome-scale metabolic model of Geimonas aurantiaca T 27, version 2.01: 9 reactions and 13 genes.
Reactions are grouped by the subsystem they have in other AGORA2 strains.

1. Alanine dehydrogenase (EC 1.4.1.1)
   L-alanine + Water + Nicotinamide adenine dinucleotide <=> proton + Nicotinamide adenine dinucleotide - reduced + Ammonium + Pyruvate  (cytoplasm)
   Genes: GAU_RS09030

2. ala-L[c]:3-oxopropanoate aminotransferase, EC 2.6.1.18
   2-methyl-3-oxopropanoate + L-alanine <=> (S)-3-aminoisobutyric acid + Pyruvate  (cytoplasm)
   Genes: GAU_RS18100

3. Alanine Racemase, EC 5.1.1.1
   L-alanine <=> D-alanine  (cytoplasm)
   Genes: GAU_RS07400

4. D-alanine--D-alanine ligase (EC 6.3.2.4)
   2 D-alanine + ATP => ADP + D-Alanyl-D-alanine + proton + hydrogenphosphate  (cytoplasm)

5. Argininosuccinate Synthase, EC 6.3.4.5
   L-aspartate + ATP + L-citrulline => AMP + N(omega)-(L-Arginino)succinate + proton + Diphosphate  (cytoplasm)
   Genes: GAU_RS00560

6. Argininosuccinate Lyase, EC 4.3.2.1
   N(omega)-(L-Arginino)succinate <=> L-arginine + Fumarate  (cytoplasm)
   Genes: GAU_RS00790

7. Asparagine Synthase (Glutamine-Hydrolysing), EC 6.3.5.4
   L-aspartate + ATP + L-glutamine + Water => AMP + L-asparagine + L-glutamate + proton + Diphosphate  (cytoplasm)
   Genes: GAU_RS02840

8. Aspartate Transaminase, EC 2.6.1.1
   2-Oxoglutarate + L-aspartate <=> L-glutamate + Oxaloacetate  (cytoplasm)
   Genes: GAU_RS15975 or GAU_RS18940 or GAU_RS04730 or GAU_RS00265 or GAU_RS10925 or GAU_RS03940

9. L-aspartase, EC 4.3.1.1
   L-aspartate => Fumarate + Ammonium  (cytoplasm)
   Genes: GAU_RS02625

Genes: GAU_RS09030, GAU_RS07400, GAU_RS00790, GAU_RS00560, GAU_RS02840, GAU_RS02625, GAU_RS15975, GAU_RS18940, GAU_RS04730, GAU_RS00265, GAU_RS10925, GAU_RS03940, GAU_RS18100

Subsystem: Alanine and aspartate metabolism